Organism: Actinotignum schaalii CCUG 27420, genome GCF_000724605.1 (Actinomycetota); 2 of 8 orthologous groups of one pathway present.

- CysE, Serine acetyltransferase (COG1045; EC 2.3.1.30): FB03_RS00275 (WP_026428485.1, 190 aa)
  L-serine + acetyl-CoA = O-acetyl-L-serine + CoA
- CysK, Cysteine synthase (COG0031; EC 2.5.1.47): FB03_RS00280 (WP_026428486.1, 310 aa)
  O-acetyl-L-serine + hydrogen sulfide = L-cysteine + acetate
Not found in this genome: CysN (COG2895), MET3 (COG2046), CysC (COG0529), CysH (COG0175), CysJ (COG0369), CysI (COG0155)

Pathway or system: Cysteine biosynthesis.
